A KEGG organism pathway
Organism: Francisella salina (Prokaryotes > Bacteria > other Gammaproteobacteria > Francisella)
Genes are placed on KEGG's reference pathway by orthology. The organism may not use every step.

## Reaction sequence 1
1. Acetyl-CoA + Oxaloacetate <=> Citrate. Citrate + CoA <=> Acetyl-CoA + H2O + Oxaloacetate (R00351, EC 2.3.3.1). Catalysed by citrate synthase: F7308_0570.
2. Citrate <=> Isocitrate. Citrate <=> cis-Aconitate + H2O (R01325, EC 4.2.1.3). Catalysed by aconitate hydratase: F7308_0597. Then: Isocitrate <=> cis-Aconitate + H2O (R01900, EC 4.2.1.3). Catalysed by aconitate hydratase: F7308_0597. Alternatively: Citrate <=> Isocitrate (R01324, EC 4.2.1.3). Catalysed by aconitate hydratase: F7308_0597.
3. Isocitrate => 2-Oxoglutarate. Isocitrate + NADP+ <=> Oxalosuccinate + NADPH + H+ (R01899, EC 1.1.1.42). Catalysed by isocitrate dehydrogenase: Isocitrate dehydrogenase [NADP] (F7308_0837). Then: Oxalosuccinate <=> 2-Oxoglutarate + CO2 (R00268, EC 1.1.1.42). Catalysed by isocitrate dehydrogenase: Isocitrate dehydrogenase [NADP]. Alternatively: Isocitrate + NADP+ <=> 2-Oxoglutarate + CO2 + NADPH + H+ (R00267, EC 1.1.1.42). Catalysed by isocitrate dehydrogenase: Isocitrate dehydrogenase [NADP].
4. 2-Oxoglutarate + Enzyme N6-(lipoyl)lysine => [Dihydrolipoyllysine-residue succinyltransferase] S-succinyldihydrolipoyllysine. 2-Oxoglutarate + Thiamin diphosphate <=> 3-Carboxy-1-hydroxypropyl-ThPP + CO2 (R00621, EC 1.2.4.2). Catalysed by 2-oxoglutarate dehydrogenase E1 component: F7308_0576. Then: 3-Carboxy-1-hydroxypropyl-ThPP + Enzyme N6-(lipoyl)lysine <=> [Dihydrolipoyllysine-residue succinyltransferase] S-succinyldihydrolipoyllysine + Thiamin diphosphate (R03316, EC 1.2.4.2). Catalysed by 2-oxoglutarate dehydrogenase E1 component: F7308_0576. Alternatively: 2-Oxoglutarate + Enzyme N6-(lipoyl)lysine <=> [Dihydrolipoyllysine-residue succinyltransferase] S-succinyldihydrolipoyllysine + CO2 (R01700, EC 1.2.4.2). Catalysed by 2-oxoglutarate dehydrogenase E1 component: F7308_0576.
5. [Dihydrolipoyllysine-residue succinyltransferase] S-succinyldihydrolipoyllysine <=> Succinyl-CoA + Enzyme N6-(dihydrolipoyl)lysine. Succinyl-CoA + Enzyme N6-(dihydrolipoyl)lysine <=> CoA + [Dihydrolipoyllysine-residue succinyltransferase] S-succinyldihydrolipoyllysine (R02570, EC 2.3.1.61). Catalysed by 2-oxoglutarate dehydrogenase E2 component (dihydrolipoamide succinyltransferase): F7308_0577.
6. Enzyme N6-(dihydrolipoyl)lysine <=> Enzyme N6-(lipoyl)lysine. Enzyme N6-(dihydrolipoyl)lysine + NAD+ <=> Enzyme N6-(lipoyl)lysine + NADH + H+ (R07618, EC 1.8.1.4). Catalysed by dihydrolipoyl dehydrogenase: F7308_0785.
7. Succinyl-CoA <=> Succinate. ATP + Succinate + CoA <=> ADP + Orthophosphate + Succinyl-CoA (R00405, EC 6.2.1.5). Catalysed by succinyl-CoA synthetase alpha subunit: F7308_1747; succinyl-CoA synthetase beta subunit: F7308_1746.
8. Succinate <=> Fumarate. Quinone + Succinate <=> Hydroquinone + Fumarate (R02164, EC 1.3.5.1). Catalysed by succinate dehydrogenase flavoprotein subunit: F7308_0574; succinate dehydrogenase iron-sulfur subunit: F7308_0575; succinate dehydrogenase cytochrome b subunit: F7308_0571; succinate dehydrogenase membrane anchor subunit: F7308_0573.
9. Fumarate <=> (S)-Malate. (S)-Malate <=> Fumarate + H2O (R01082, EC 4.2.1.2). Catalysed by fumarate hydratase, class I: F7308_0361; fumarate hydratase, class II: F7308_0212.
10. (S)-Malate <=> Oxaloacetate. (S)-Malate + NAD+ <=> Oxaloacetate + NADH + H+ (R00342, EC 1.1.1.37). Catalysed by malate dehydrogenase: F7308_1265.

## Reaction sequence 2
1. Pyruvate + Thiamin diphosphate => 2-(alpha-Hydroxyethyl)thiamine diphosphate. Pyruvate + Thiamin diphosphate <=> 2-(alpha-Hydroxyethyl)thiamine diphosphate + CO2 (R00014, EC 1.2.4.1). Catalysed by pyruvate dehydrogenase E1 component: F7308_0782.
2. 2-(alpha-Hydroxyethyl)thiamine diphosphate + Enzyme N6-(lipoyl)lysine <=> [Dihydrolipoyllysine-residue acetyltransferase] S-acetyldihydrolipoyllysine + Thiamin diphosphate (R03270, EC 1.2.4.1). Catalysed by pyruvate dehydrogenase E1 component: F7308_0782.
3. [Dihydrolipoyllysine-residue acetyltransferase] S-acetyldihydrolipoyllysine <=> Acetyl-CoA + Enzyme N6-(dihydrolipoyl)lysine. Acetyl-CoA + Enzyme N6-(dihydrolipoyl)lysine <=> CoA + [Dihydrolipoyllysine-residue acetyltransferase] S-acetyldihydrolipoyllysine (R02569, EC 2.3.1.12). Catalysed by pyruvate dehydrogenase E2 component (dihydrolipoyllysine-residue acetyltransferase): F7308_0783, F7308_0784.
- Alternative to steps 1-3: Pyruvate => Acetyl-CoA. Pyruvate + CoA + NAD+ <=> Acetyl-CoA + CO2 + NADH + H+ (R00209, EC 1.2.1.104). Catalysed by pyruvate dehydrogenase E1 component: F7308_0782; dihydrolipoyl dehydrogenase: F7308_0785; pyruvate dehydrogenase E2 component (dihydrolipoyllysine-residue acetyltransferase): F7308_0783, F7308_0784.
4. Enzyme N6-(dihydrolipoyl)lysine <=> Enzyme N6-(lipoyl)lysine. Reaction R07618 (F7308_0785), as in step 6 of reaction sequence 1.

## Further reactions
- Oxaloacetate => Phosphoenolpyruvate. ATP + Oxaloacetate <=> ADP + Phosphoenolpyruvate + CO2 (R00341, EC 4.1.1.49). Catalysed by phosphoenolpyruvate carboxykinase (ATP): F7308_1796.

## Compounds on the reference map, across all species
Pyruvate; Acetyl-CoA; 2-Oxoglutarate; Oxaloacetate; Succinate; Thiamin diphosphate; Phosphoenolpyruvate; Succinyl-CoA; Fumarate; (S)-Malate; Citrate; Isocitrate; cis-Aconitate; 2-(alpha-Hydroxyethyl)thiamine diphosphate; Oxalosuccinate; 3-Carboxy-1-hydroxypropyl-ThPP; Enzyme N6-(lipoyl)lysine; Enzyme N6-(dihydrolipoyl)lysine; [Dihydrolipoyllysine-residue succinyltransferase] S-succinyldihydrolipoyllysine; [Dihydrolipoyllysine-residue acetyltransferase] S-acetyldihydrolipoyllysine

The pathway described above: Citrate cycle (TCA cycle) - Francisella salina
KEGG pathway frt00020
Class: Metabolism > Carbohydrate metabolism

The citrate cycle (TCA cycle, Krebs cycle) is an important aerobic pathway for the final steps of the oxidation of carbohydrates and fatty acids. The cycle starts with acetyl-CoA, the activated form of acetate, derived from glycolysis and pyruvate oxidation for carbohydrates and from beta oxidation of fatty acids. The two-carbon acetyl group in acetyl-CoA is transferred to the four-carbon compound of oxaloacetate to form the six-carbon compound of citrate. In a series of reactions two carbons in citrate are oxidized to CO2 and the reaction pathway supplies NADH for use in the oxidative phosphorylation and other metabolic processes. The pathway also supplies important precursor metabolites including 2-oxoglutarate. At the end of the cycle the remaining four-carbon part is transformed back to oxaloacetate. According to the genome sequence data, many organisms seem to lack genes for the full cycle, but contain genes for specific segments.

## Modules complete in this genome
- Citrate cycle, first carbon oxidation, oxaloacetate => 2-oxoglutarate (M00010)
- Citrate cycle, second carbon oxidation, 2-oxoglutarate => oxaloacetate (M00011)
- Gluconeogenesis, oxaloacetate => fructose-6P (M00003)
- Citrate cycle (TCA cycle, Krebs cycle) (M00009)
- Pyruvate oxidation, pyruvate => acetyl-CoA (M00307)

## Related pathways
- Glycolysis / Gluconeogenesis; Fatty acid biosynthesis; Fatty acid degradation; Oxidative phosphorylation; Arginine biosynthesis; Alanine, aspartate and glutamate metabolism; Valine, leucine and isoleucine degradation; Tyrosine metabolism; D-Amino acid metabolism; Glyoxylate and dicarboxylate metabolism
